# MIER3
Organism: Homo sapiens

Predicted complexes listed under this subunit:
- MIER3, CDYL [hu.MAP3]
- ARID5B, C16orf87, MIER3 [hu.MAP2]